Organism: Marchantia polymorpha
Source: MapMan bin assignment (MapMan store resource 538)

Genes assigned to this bin (1):
- mapoly0096s0069

MapMan bin: Carbohydrate metabolism > starch metabolism > degradation > phosphorylation > phosphoglucan, water dikinase (PWD)
Identifier: 3.2.3.1.2
Parent bin: Carbohydrate metabolism > starch metabolism > degradation > phosphorylation
